Betaine biosynthesis via choline pathway in Vibrio sagamiensis NBRC 104589

Class: Amine and polyamine biosynthesis. Proteins placed by automatic annotation (unreviewed entries).

Sub-pathway: betaine from betaine aldehyde
Step 1 of 1: betaine-aldehyde dehydrogenase (EC 1.2.1.8); choline dehydrogenase (EC 1.1.99.1). Genes: betA (VSA01S_19030, A0A511QER2)
  betaine aldehyde + NAD(+) + H2O = glycine betaine + NADH + 2 H(+) [RHEA:15305]
  choline + A = betaine aldehyde + AH2 [RHEA:17433]
